Pathway: Inositol phosphate metabolism - Roseovarius pelagicus
KEGG pathway rpel00562
Organism: Roseovarius pelagicus (Prokaryotes > Bacteria > Alphaproteobacteria > Roseovarius)
The steps and any description are KEGG's general ones. This genome's genes are matched to them by orthology.
Class: Metabolism > Carbohydrate metabolism

## Reactions
- 1D-myo-Inositol 3-phosphate => myo-Inositol. 1D-myo-Inositol 3-phosphate + H2O <=> myo-Inositol + Orthophosphate (R01187, EC 3.1.3.25). Catalysed by myo-inositol-1(or 4)-monophosphatase: N7U68_10735, N7U68_16830.
- Inositol 1-phosphate => myo-Inositol. Inositol 1-phosphate + H2O <=> myo-Inositol + Orthophosphate (R01185, EC 3.1.3.25). Catalysed by myo-inositol-1(or 4)-monophosphatase: N7U68_10735, N7U68_16830.
- 3-Oxopropanoate => Acetyl-CoA. 3-Oxopropanoate + CoA + NAD+ <=> Acetyl-CoA + CO2 + NADH + H+ (R00705, EC 1.2.1.18, 1.2.1.27). Catalysed by malonate-semialdehyde dehydrogenase (acetylating) / methylmalonate-semialdehyde dehydrogenase: N7U68_02055.
- 3-Oxopropanoate => Acetyl-CoA. 3-Oxopropanoate + CoA + NADP+ <=> Acetyl-CoA + CO2 + NADPH + H+ (R00706, EC 1.2.1.18). Catalysed by malonate-semialdehyde dehydrogenase (acetylating) / methylmalonate-semialdehyde dehydrogenase: N7U68_02055.
- Glycerone phosphate => D-Glyceraldehyde 3-phosphate. D-Glyceraldehyde 3-phosphate <=> Glycerone phosphate (R01015, EC 5.3.1.1). Catalysed by triosephosphate isomerase (TIM): tpiA (N7U68_02505).
- myo-Inositol 4-phosphate => myo-Inositol. myo-Inositol 4-phosphate + H2O <=> myo-Inositol + Orthophosphate (R01186, EC 3.1.3.25). Catalysed by myo-inositol-1(or 4)-monophosphatase: N7U68_10735, N7U68_16830.
